Pathway: Phagosome - Schistocerca gregaria (desert locust)
KEGG pathway sgre04145
Organism: Schistocerca gregaria (desert locust) (Eukaryotes > Animals > Insects > other Insecta)
Projected from a reference pathway through KEGG orthologs, so not all of it need apply to this organism.
Class: Cellular Processes > Transport and catabolism

Interactions and regulation (reference wiring, genes placed by orthology):
Rab5 binds Pi3K59F.
The complex of btv group (btv, sw, Dlic, 126354951 [DYNC1H]) + Rab7 binds the complex of 126266866 [TUBA] group (126266866 [TUBA], 126267179 [TUBA], 126268038 [TUBA], 126281570 [TUBA], 126281578 [TUBA], 126282064 [TUBA], 126282094 [TUBA], 126284012 [TUBA], 126293530 [TUBA], 126298844 [TUBA], 126331444 [TUBA], 126334586 [TUBA], 126359518 [TUBA]) + 126272768 [TUBB] group (126272768 [TUBB], 126272773 [TUBB], 126272822 [TUBB], 126278145 [TUBB], 126278532 [TUBB], 126279090 [TUBB], 126298806 [TUBB], 126311198 [TUBB], 126324735 [TUBB], 126324746 [TUBB], 126335820 [TUBB], 126354061 [TUBB]).
126266866 [TUBA] group binds 126272768 [TUBB] group.

Genes:
Pi3K59F (126282110): phosphatidylinositol 3-kinase catalytic subunit type 3 isoform X1 [K00914; EC 2.7.1.137]
126354444: 1-phosphatidylinositol 3-phosphate 5-kinase-like isoform X1 [K00921; EC 2.7.1.150]
Pi3K92E (126354098): phosphatidylinositol 4,5-bisphosphate 3-kinase catalytic subunit delta isoform isoform X1 [K00922; EC 2.7.1.153]
126298944: alkaline phosphatase-like [K01077; EC 3.1.3.1]
126299100: alkaline phosphatase-like [K01077; EC 3.1.3.1]
126331446: alkaline phosphatase 4-like isoform X1 [K01077; EC 3.1.3.1]
126354254: alkaline phosphatase-like [K01077; EC 3.1.3.1]
126354307: membrane-bound alkaline phosphatase-like [K01077; EC 3.1.3.1]
126354983: membrane-bound alkaline phosphatase-like [K01077; EC 3.1.3.1]
CtsB (126346021): cathepsin B [K01363; EC 3.4.22.1]
126299598: LOW QUALITY PROTEIN: cathepsin L-like [K01365; EC 3.4.22.15]
126297444: lysosomal aspartic protease [K01379; EC 3.4.23.5]
126298572: lysosomal aspartic protease-like [K01379; EC 3.4.23.5]
shi (126299409): dynamin isoform X1 [K01528; EC 3.6.5.5]
VhaSFD (126336404): V-type H+-transporting ATPase subunit H [K02144]
126291978: V-type proton ATPase catalytic subunit A isoform X1 [K02145; EC 7.1.2.2]
126329983: uncharacterized protein LOC126329983 [K02145; EC 7.1.2.2]
VhaAC39-1 (126272119): V-type H+-transporting ATPase subunit d [K02146]
126319978: V-type H+-transporting ATPase subunit d [K02146]
126317465: V-type H+-transporting ATPase subunit B [K02147]
Vha55 (126354110): V-type H+-transporting ATPase subunit B [K02147]
Vha44 (126272118): V-type H+-transporting ATPase subunit C [K02148]
126291610: V-type H+-transporting ATPase subunit D [K02149]
126318692: V-type H+-transporting ATPase subunit D [K02149]
Vha26 (126297762): V-type H+-transporting ATPase subunit E [K02150]
Vha14-1 (126293344): V-type H+-transporting ATPase subunit F [K02151]
Vha13 (126279113): V-type H+-transporting ATPase subunit G [K02152]
126266907: V-type H+-transporting ATPase subunit e [K02153]
Vha100-2 (126272722): V-type H+-transporting ATPase subunit a [K02154]
126272907: V-type H+-transporting ATPase subunit a [K02154]
Vha100-1 (126293733): V-type H+-transporting ATPase subunit a [K02154]
126311237: V-type H+-transporting ATPase subunit a [K02154]
126266729: V-type H+-transporting ATPase 16kDa proteolipid subunit [K02155]
126281489: V-type H+-transporting ATPase 16kDa proteolipid subunit [K02155]
126282041: V-type H+-transporting ATPase 16kDa proteolipid subunit [K02155]
126323745: V-type H+-transporting ATPase 16kDa proteolipid subunit [K02155]
126273379: V-type H+-transporting ATPase 21kDa proteolipid subunit [K03661]
126299452: V-type H+-transporting ATPase 21kDa proteolipid subunit [K03661]
126326545: V-type H+-transporting ATPase 21kDa proteolipid subunit [K03661]
Mtl (126276397): ras-related C3 botulinum toxin substrate 1 [K04392]
126304652: rho-related protein racB-like [K04392]
126315223: ras-related C3 botulinum toxin substrate 1-like [K04392]
126326530: ras-related C3 botulinum toxin substrate 1-like [K04392]
Rac1 (126334743): ras-related protein Rac1 [K04392]
RhoL (126337029): ras-like GTP-binding protein RhoL isoform X1 [K04392]
DCTN1-p150 (126356151): dynactin subunit 1 isoform X1 [K04648]
Tsp (126272081): thrombospondin 2/3/4/5 [K04659]
126266849: actin, muscle [K05692]
126278181: actin, cytoplasmic type 5-like [K05692]
126299291: actin, muscle [K05692]
126304689: actin, plasmodial isoform-like [K05692]
126335056: actin, cytoplasmic A3a [K05692]
126266866: tubulin alpha-1B chain-like [K07374]
126267179: tubulin alpha-1 chain [K07374]
126268038: tubulin alpha chain-like isoform X1 [K07374]
126281570: tubulin alpha-1 chain-like [K07374]
126281578: tubulin alpha-1 chain-like [K07374]
126282064: tubulin alpha-1 chain-like [K07374]
126282094: tubulin alpha-1 chain-like [K07374]
126284012: tubulin alpha chain-like [K07374]
126293530: tubulin alpha-3 chain-like [K07374]
126298844: tubulin alpha-1 chain-like [K07374]
126331444: uncharacterized protein LOC126331444 [K07374]
126334586: tubulin alpha-1C chain isoform X1 [K07374]
126359518: tubulin alpha chain-like [K07374]
126272768: tubulin beta chain [K07375]
126272773: tubulin beta chain [K07375]
126272822: tubulin beta chain-like [K07375]
126278145: tubulin beta chain-like [K07375]
126278532: tubulin beta-1 chain [K07375]
126279090: tubulin beta-1 chain-like [K07375]
126298806: tubulin beta chain-like isoform X1 [K07375]
126311198: tubulin beta chain-like [K07375]
126324735: tubulin beta-1 chain-like [K07375]
126324746: tubulin beta-1 chain-like [K07375]
126335820: LOW QUALITY PROTEIN: tubulin beta chain-like [K07375]
126354061: tubulin beta-1 chain-like [K07375]
126293383: Ras-related protein Rab-27A [K07885]
Rab5 (126359251): Ras-related protein Rab-5B [K07888]
Rab7 (126299490): ras-related protein rab7 [K07897; EC 3.6.5.2]
126281239: calnexin [K08054]
126355959: calreticulin [K08057]
Vps15 (126354825): phosphoinositide 3-kinase regulatory subunit 4 [K08333; EC 2.7.11.1]
Atg6 (126278190): beclin [K08334]
Atg12 (126278400): ubiquitin-like protein ATG12 [K08336]
Atg7 (126335452): ubiquitin-like modifier-activating enzyme ATG7 [K08337]
Atg5 (126297378): autophagy-related protein 5 [K08339]
Atg8a (126297722): GABA(A) receptor-associated protein [K08341]
Atg3 (126334661): ubiquitin-like-conjugating enzyme ATG3 [K08343]
Syx18 (126299618): syntaxin 18 [K08492]
Vamp7 (126355017): vesicle-associated membrane protein 7 [K08515]
Sec22 (126299237): vesicle transport protein SEC22 [K08517]
Sec61beta (126266756): protein transport protein SEC61 subunit beta [K09481]
126354951: LOW QUALITY PROTEIN: dynein heavy chain, cytoplasmic-like [K10413]
btv (126328907): cytoplasmic dynein 2 heavy chain 1 [K10414]
sw (126281331): cytoplasmic dynein 1 intermediate chain isoform X1 [K10415]
Dlic (126272634): cytoplasmic dynein 1 light intermediate chain 2 [K10416]
126353889: cytoplasmic dynein 2 light intermediate chain 1 isoform X1 [K10417]
126285366: dynein light chain LC8-type [K10418]
robl (126278565): dynein light chain roadblock-type [K10419]
DCTN4-p62 (126281442): dynactin subunit 4 [K10426]
DCTN5-p25 (126281586): dynactin subunit 5 [K10427]
DCTN6-p27 (126347943): dynactin subunit 6 [K10428]
126284198: aminopeptidase N-like [K11140; EC 3.4.11.2]
126293406: aminopeptidase Ey-like isoform X1 [K11140; EC 3.4.11.2]
Hrs (126335534): hepatocyte growth factor-regulated tyrosine kinase substrate [K12182]
126266892: nitric oxide synthase, salivary gland-like isoform X1 [K13240; EC 1.14.13.39]
Nos (126339265): nitric oxide synthase, salivary gland isoform X1 [K13240; EC 1.14.13.39]
Syb (126297391): vesicle-associated membrane protein 2 isoform X1 [K13504]
126268121: syntaxin 12/13 [K13813]
126271975: lysozyme-like isoform X1 [K13915; EC 3.2.1.17]
126272361: lysozyme-like [K13915; EC 3.2.1.17]
126272364: lysozyme-like [K13915; EC 3.2.1.17]
Arp1 (126277212): actin-related protein 1 [K16575]
126314422: uncharacterized protein LOC126314422 [K16575]
126281867: actin-related protein 10-like [K16576]
126277975: autophagy-related protein 16-1 [K17890]
Rubicon (126334660): run domain Beclin-1 interacting and cysteine-rich containing protein [K19330]
126344938: oxysterol-binding protein-related protein 1/2 [K20174]
126334865: vacuolar protein sorting-associated protein 11 [K20179]
Vps16A (126278348): vacuolar protein sorting-associated protein 16 [K20180]
dor (126334735): vacuolar protein sorting-associated protein 18 [K20181]
car (126284260): vacuolar protein sorting-associated protein 33A [K20182]
Vps39 (126291697): Vam6/Vps39-like protein vacuolar protein sorting-associated protein 39 [K20183]
lt (126299401): vacuolar protein sorting-associated protein 41 [K20184]
Mon1 (126272522): vacuolar fusion protein MON1 [K20195]
Ccz1 (126362646): vacuolar fusion protein CCZ1, animal type [K27045]
Gapvd1 (126297885): GTPase-activating protein and VPS9 domain-containing protein 1 [K27566]
